AGORA2 Bacteroides uniformis ERR2221281: Aminosugar metabolism
Organism: Bacteroides uniformis ERR2221281
20 reactions and 30 genes.

- N-acetyl-D-galactosamine + ATP -> N-Acetyl-D-galactosamine 6-phosphate + ADP + H+ in the cytosol. N-acetylgalactosamine kinase (6-phosphate) (EC 2.7.1.157), no gene assigned.
- N-Acetyl-D-galactosamine 6-phosphate + H2O -> Acetate + D-galactosamine-6-phosphate in the cytosol. N-acetylgalactosamine-6-phosphate amidohydrolase (EC 3.5.1.25), no gene assigned.
- D-galactosamine-6-phosphate + H2O -> Ammonium + D-Tagatose 6-phosphate in the cytosol. Galactosamine-6-phosphate deaminase, no gene assigned.
- N,N-diacetylchitobiose + H2O <-> 2 N-acetyl-D-glucosamine in the cytosol. Hexosaminidase (EC 3.2.1.52), encoded by ERR2221281.contigs.RAST.CDS.2108 or ERR2221281.contigs.RAST.CDS.1609 or ERR2221281.contigs.RAST.CDS.776 or ERR2221281.contigs.RAST.CDS.1254 or ERR2221281.contigs.RAST.CDS.518 or ERR2221281.contigs.RAST.CDS.318 or ERR2221281.contigs.RAST.CDS.2082 or ERR2221281.contigs.RAST.CDS.775.
- N-acetyl-D-glucosamine <-> N-acetyl-D-mannosamine in the cytosol. N-Acetylglucosamine 2-Epimerase (EC 5.1.3.8), encoded by ERR2221281.contigs.RAST.CDS.311 or ERR2221281.contigs.RAST.CDS.481 or ERR2221281.contigs.RAST.CDS.810 or ERR2221281.contigs.RAST.CDS.474.
- N-acetyl-D-mannosamine + H2O + Phosphoenolpyruvate -> N-acetylneuraminate + phosphate in the cytosol. N-acetylneuraminate synthase (EC 2.5.1.56, 4.1.3.19), encoded by ERR2221281.contigs.RAST.CDS.1788.
- N-acetylneuraminate + CTP -> CMP-N-acetyl-beta-neuraminate(2-) + Diphosphate in the cytosol. CMP Sialic Acid Synthase (EC 2.7.7.43), encoded by ERR2221281.contigs.RAST.CDS.1793 or ERR2221281.contigs.RAST.CDS.1790.
- H2O + UDP-N-acetyl-alpha-D-glucosamine(2-) <-> N-acetyl-D-mannosamine + H+ + UDP in the cytosol. UDP-N-acetyl-D-glucosamine 2-epimerase (Hydrolysis) (EC 3.2.1.183, 5.1.3.14, 5.1.3.7), encoded by ERR2221281.contigs.RAST.CDS.3402 or ERR2221281.contigs.RAST.CDS.2878 or ERR2221281.contigs.RAST.CDS.1882.
- N-acetyl-D-glucosamine + ATP -> N-acetyl-D-glucosamine 6-phosphate(2-) + ADP + H+ in the cytosol. N-Acetylglucosamine Kinase (EC 2.7.1.59), no gene assigned.
- N-acetyl-D-glucosamine 6-phosphate(2-) + H2O -> Acetate + D-Glucosamine 6-phosphate in the cytosol. N-Acetylglucosamine-6-Phosphate Deacetylase (EC 3.5.1.25), no gene assigned.
- D-Glucosamine 6-phosphate + H2O -> D-Fructose 6-phosphate + Ammonium in the cytosol. Glucosamine-6-Phosphate Deaminase (EC 3.5.99.6), encoded by ERR2221281.contigs.RAST.CDS.1557 or ERR2221281.contigs.RAST.CDS.3063 or ERR2221281.contigs.RAST.CDS.2572.
- D-Fructose 6-phosphate + L-glutamine -> D-Glucosamine 6-phosphate + L-glutamate in the cytosol. Glutamine-Fructose-6-Phosphate Transaminase (EC 2.6.1.16), encoded by ERR2221281.contigs.RAST.CDS.1113.
- ATP + D-Glucosamine -> ADP + D-Glucosamine 6-phosphate + H+ in the cytosol. Hexokinase (D-Glucosamine:ATP) (EC 2.7.1.1, 2.7.1.8), no gene assigned.
- N-Acetyl-D-glucosamine 1-phosphate + H+ + UTP -> Diphosphate + UDP-N-acetyl-alpha-D-glucosamine(2-) in the cytosol. UDP-N-Acetylglucosamine Diphosphorylase (EC 2.7.7.23), no gene assigned.
- UDP-N-acetyl-alpha-D-glucosamine(2-) <-> UDP-N-acetyl-D-mannosamine in the cytosol. UDP-N-acetylglucosamine 2-epimerase (EC 5.1.3.14), encoded by ERR2221281.contigs.RAST.CDS.3402 or ERR2221281.contigs.RAST.CDS.1882 or ERR2221281.contigs.RAST.CDS.2878.
- UDP-N-acetyl-D-mannosamine + Undecaprenyl diphospho N-acetyl-glucosamine <-> N-Acetyl-beta-D-mannosaminyl-1,4-N-acetyl-D- glucosaminyldiphosphoundecaprenol + H+ + UDP in the cytosol. beta-1,4-N-acetylmannosaminyltransferase (EC 2.4.1.187), encoded by ERR2221281.contigs.RAST.CDS.2807.
- UDP-N-acetyl-alpha-D-glucosamine(2-) <-> UDP-N-acetyl-D-galactosamine(2-) in the cytosol. UDP-N-Acetylglucosamine 4-Epimerase (EC 5.1.3.7), encoded by ERR2221281.contigs.RAST.CDS.3398 or ERR2221281.contigs.RAST.CDS.3382 or ERR2221281.contigs.RAST.CDS.3486.
- (R)-3-Hydroxytetradecanoyl-[acyl-carrier protein] + UDP-N-acetyl-alpha-D-glucosamine(2-) <-> acyl carrier protein + UDP-3-O-(3-hydroxytetradecanoyl)-N-acetylglucosamine in the cytosol. UDP-N-acetylglucosamine acyltransferase (EC 2.3.1.129), encoded by ERR2221281.contigs.RAST.CDS.1042 or ERR2221281.contigs.RAST.CDS.1718.
- Phosphoenolpyruvate + UDP-N-acetyl-alpha-D-glucosamine(2-) <-> phosphate + UDP-N-acetyl-3-O-(1-carboxyvinyl)-D-glucosamine in the cytosol. UDP-N-acetylglucosamine 1-carboxyvinyltransferase (EC 2.5.1.7), encoded by ERR2221281.contigs.RAST.CDS.1586.
- UDP-D-galactose(2-) -> UDP-D-galacto-1,4-furanose in the cytosol. UDPgalactopyranose mutase (EC 5.4.99.9), encoded by ERR2221281.contigs.RAST.CDS.2888.